Organism: Methanosphaera cuniculi. Proteins placed by automatic annotation (unreviewed entries).

Member: tRNA-guanine(15) transglycosylase (EC 2.4.2.48). Genes: tgtA (ASJ82_07365, A0A2A2HC18)
  guanosine(15) in tRNA + 7-cyano-7-carbaguanine = 7-cyano-7-carbaguanosine(15) in tRNA + guanine [RHEA:43164]

Pathway: archaeosine-tRNA biosynthesis (trna modification) in Methanosphaera cuniculi.
